Transport in Actinospica robiniae DSM 44927
Subsystem of EMBL GEMs Actinospica robiniae DSM 44927, a genome-scale metabolic model of Actinospica robiniae DSM 44927. It holds 83 reactions and 83 genes.
The model file names no subsystems; reactions are grouped by the subsystem or pathway that their identifiers have in BiGG, VMH, KEGG or MetaCyc, so a group may be only a fragment of its pathway.

1. 2  hydroxymethyl phenol transport inout via proton symport (2HXMPt6)
   H+ [extracellular space] + 2 Hydroxymethyl phenol [extracellular space] <=> H+ [cytosol] + 2 Hydroxymethyl phenol [cytosol]

2. 2 Phosphoglycolate transport inout via proton symport (2PGLYCt6)
   H+ [extracellular space] + 2-Phosphoglycolate [extracellular space] <=> 2-Phosphoglycolate [cytosol] + H+ [cytosol]

3. 4-hydroxy-L-threonine transport (4HTHRtex)
   4-Hydroxy-L-threonine [extracellular space] <=> 4-Hydroxy-L-threonine [periplasm]
   Genes: WP_034263628.1

4. L arabinitol transport via passive diffusion (ABTt_1)
   L Arabinitol [extracellular space] <=> L Arabinitol [cytosol]

5. ACYSBMNt
   Acetyl-cystine-bimane [cytosol] <=> Acetyl-cystine-bimane [extracellular space]

6. Adenosine transport in via proton symport (ADNt2)
   Adenosine [extracellular space] + H+ [extracellular space] => Adenosine [cytosol] + H+ [cytosol]
   Genes: WP_063628047.1

7. L-arabinose transport via ABC system (ARBabc), EC 3.6.3.17
   ATP [cytosol] + H2O [cytosol] + L-Arabinose [extracellular space] => ADP [cytosol] + L-Arabinose [cytosol] + H+ [cytosol] + Phosphate [cytosol]
   Genes: WP_034263150.1 or (WP_034263690.1 and WP_034269215.1 and WP_034272334.1)

8. L-arabinose transport via proton symport (ARBt2r)
   L-Arabinose [extracellular space] + H+ [extracellular space] <=> L-Arabinose [cytosol] + H+ [cytosol]
   Genes: WP_051451012.1

9. Arbutin transport via PEPPyr PTS (ARBTpts)
   Phosphoenolpyruvate [cytosol] + Arbutin [extracellular space] => Arbutin 6-phosphate [cytosol] + Pyruvate [cytosol]

10. L asparagine reversible transport via proton symport (ASNt2r)
   L-Asparagine [extracellular space] + H+ [extracellular space] <=> L-Asparagine [cytosol] + H+ [cytosol]
   Genes: WP_084317213.1

11. Beta Alanine transport in via proton symport (BALAt2r)
   Beta-Alanine [extracellular space] + H+ [extracellular space] => Beta-Alanine [cytosol] + H+ [cytosol]
   Genes: WP_034260955.1

12. BMNt
   Bimane [cytosol] <=> Bimane [extracellular space]

13. R R  butanediol transport (BTDt_RR)
   R R 2 3 Butanediol [cytosol] <=> R R 2 3 Butanediol [extracellular space]

14. Butanesulfonate transport via ABC system (BUTSabc)
   ATP [cytosol] + H2O [cytosol] + Butanesulfonate [extracellular space] => ADP [cytosol] + H+ [cytosol] + Phosphate [cytosol] + Butanesulfonate [cytosol]
   Genes: WP_034261091.1 and WP_034273908.1 and WP_084316136.1

15. Choline transport via ABC system (CHLabc)
   ATP [cytosol] + H2O [cytosol] + Choline [extracellular space] => ADP [cytosol] + Choline [cytosol] + H+ [cytosol] + Phosphate [cytosol]
   Genes: WP_034263557.1 and WP_034263558.1 and WP_034263559.1 and WP_051450820.1

16. Choline sulfate transport in via ABC system (CHOLSabc_1)
   ATP [cytosol] + H2O [cytosol] + Choline sulfate [extracellular space] => ADP [cytosol] + H+ [cytosol] + Phosphate [cytosol] + Choline sulfate [cytosol]

17. Chloride transport via proton antiport (2:1) (periplasm) (CLt3r_2)
   H+ [cytosol] + 2 Chloride [extracellular space] <=> 2 Chloride [cytosol] + H+ [extracellular space]

18. Cobalt (Co+2) transport via diffusion (extracellular to cytoplasm) (COBALTt5)
   Co2+ [cytosol] <=> Co2+ [extracellular space]
   Genes: WP_084316122.1

19. Cytosine transport in via proton symport (CSNt2)
   Cytosine [extracellular space] + H+ [extracellular space] => Cytosine [cytosol] + H+ [cytosol]
   Genes: WP_063628047.1

20. Diacetyl transport out via proton antiport (DACTt3)
   H+ [extracellular space] + Diacetyl [cytosol] => H+ [cytosol] + Diacetyl [extracellular space]

21. Dipeptide transport via ABC system  cgly (DIPEPabc15)
   ATP [cytosol] + H2O [cytosol] + Cys-Gly [extracellular space] => ADP [cytosol] + Cys-Gly [cytosol] + H+ [cytosol] + Phosphate [cytosol]
   Genes: WP_034268184.1 and WP_051451567.1 and WP_051451568.1 and WP_084316604.1

22. 1-deoxy-d-xyluose transport (DXYLUDtex)
   1-deoxy-D-xylulose [extracellular space] <=> 1-deoxy-D-xylulose [periplasm]
   Genes: WP_034263628.1

23. Ethanesulfonate transport via ABC system (ETHSabc)
   ATP [cytosol] + H2O [cytosol] + Ethanesulfonate [extracellular space] => ADP [cytosol] + H+ [cytosol] + Phosphate [cytosol] + Ethanesulfonate [cytosol]
   Genes: WP_034261091.1 and WP_034273908.1 and WP_084316136.1

24. Iron (II) transport via ABC system (FE2abc)
   ATP [cytosol] + H2O [cytosol] + Fe2+ [extracellular space] => ADP [cytosol] + Fe2+ [cytosol] + H+ [cytosol] + Phosphate [cytosol]
   Genes: (WP_084316107.1 and WP_084316538.1) or (WP_034262284.1 and WP_034262287.1 and WP_034273625.1)

25. Iron (III) transport via ABC system (FE3abc), EC 3.6.3.30
   ATP [cytosol] + H2O [cytosol] + Fe3+ [extracellular space] => ADP [cytosol] + Fe3+ [cytosol] + H+ [cytosol] + Phosphate [cytosol]
   Genes: WP_084316107.1 and WP_084316538.1

26. Ferric iron uptake, plasma membrane (FE3t)
   Fe3+ [extracellular space] => Fe3+ [cytosol]
   Genes: WP_051450674.1 and WP_051450675.1 and WP_063627973.1

27. D-fructose transport in via proton symport (periplasm) (FRUt3)
   D-Fructose [periplasm] + H+ [periplasm] => D-Fructose [cytosol] + H+ [cytosol]
   Genes: WP_084316446.1

28. D galactose transport in via proton symport (GALt2)
   D-Galactose [extracellular space] + H+ [extracellular space] => D-Galactose [cytosol] + H+ [cytosol]
   Genes: WP_034261167.1

29. Galactitol transport via PEP:Pyr PTS (GALTpts)
   Phosphoenolpyruvate [cytosol] + Galactitol [extracellular space] => Galactitol 1-phosphate [cytosol] + Pyruvate [cytosol]

30. D-galacturonate transport via proton symport, reversible (GALURt2r)
   D-Galacturonate [extracellular space] + H+ [extracellular space] <=> D-Galacturonate [cytosol] + H+ [cytosol]
   Genes: WP_034270565.1 or WP_084317062.1

31. D-glucose transport via ABC system (GLCabc), EC 3.6.3.17
   ATP [cytosol] + H2O [cytosol] + D-Glucose [extracellular space] => ADP [cytosol] + D-Glucose [cytosol] + H+ [cytosol] + Phosphate [cytosol]
   Genes: WP_034262963.1 and WP_051451856.1 and WP_084316749.1

32. D-glucuronate transport via proton symport, reversible (GLCURt2r)
   D-Glucuronate [extracellular space] + H+ [extracellular space] <=> D-Glucuronate [cytosol] + H+ [cytosol]
   Genes: WP_034270565.1 or WP_084317062.1

33. L-glutamate transport via ABC system (GLUabc), EC 3.6.3.21
   ATP [cytosol] + H2O [cytosol] + L-Glutamate [extracellular space] => ADP [cytosol] + L-Glutamate [cytosol] + H+ [cytosol] + Phosphate [cytosol]
   Genes: WP_034275391.1 and WP_084316358.1

34. Glucan transport via ATP transporter (GLUCAN2abc)
   ATP [cytosol] + H2O [cytosol] + Beta-1,3/1,4-glucan (Barley, n=6, Glc beta1->3,4 Glc) [extracellular space] => ADP [cytosol] + H+ [cytosol] + Phosphate [cytosol] + Beta-1,3/1,4-glucan (Barley, n=6, Glc beta1->3,4 Glc) [cytosol]

35. Glucan transport via ATP transporter (GLUCANabc)
   ATP [cytosol] + H2O [cytosol] + Beta-1,3/1,4-glucan (Barley, n=4, Glc beta1->3,4 Glc) [extracellular space] => ADP [cytosol] + H+ [cytosol] + Phosphate [cytosol] + Beta-1,3/1,4-glucan (Barley, n=4, Glc beta1->3,4 Glc) [cytosol]

36. Glycine betaine transport via ABC system (GLYBabc)
   ATP [cytosol] + H2O [cytosol] + Glycine betaine [extracellular space] => ADP [cytosol] + Glycine betaine [cytosol] + H+ [cytosol] + Phosphate [cytosol]
   Genes: WP_034263557.1 and WP_034263558.1 and WP_034263559.1 and WP_051450820.1

37. Glycine betaine transport via proton symport, reversible (GLYBt2r)
   Glycine betaine [extracellular space] + H+ [extracellular space] <=> Glycine betaine [cytosol] + H+ [cytosol]

38. Sn-Glycerol 3-phosphate transport via ABC system (GLYC3Pabc), EC 3.6.3.20
   ATP [cytosol] + H2O [cytosol] + Glycerol 3-phosphate [extracellular space] => ADP [cytosol] + Glycerol 3-phosphate [cytosol] + H+ [cytosol] + Phosphate [cytosol]
   Genes: (WP_034263690.1 and WP_084315882.1 and WP_084316170.1) or (WP_034260487.1 and WP_034269217.1 and WP_034275200.1 and WP_051450147.1) or (WP_034267298.1 and WP_034273250.1 and WP_051450869.1 and WP_084315841.1)

39. Hexanesulfonate transport via ABC system (HEXSabc)
   ATP [cytosol] + H2O [cytosol] + Hexanesulfonate [extracellular space] => ADP [cytosol] + H+ [cytosol] + Phosphate [cytosol] + Hexanesulfonate [cytosol]
   Genes: WP_034261091.1 and WP_034273908.1 and WP_084316136.1

40. L histidine reversible transport via proton symport (HISt2r)
   H+ [extracellular space] + L-Histidine [extracellular space] <=> H+ [cytosol] + L-Histidine [cytosol]
   Genes: WP_034274016.1

41. Hydroquinone transport inout via proton symport (HQNt6)
   H+ [extracellular space] + Hydroquinone [extracellular space] <=> H+ [cytosol] + Hydroquinone [cytosol]

42. Indoleacetaldehyde transport  extracellular (ID3ACALDt)
   Indole 3 acetaldehyde [cytosol] <=> Indole 3 acetaldehyde [extracellular space]

43. Inosine transport in via proton symport (INSt2)
   H+ [extracellular space] + Inosine [extracellular space] => H+ [cytosol] + Inosine [cytosol]
   Genes: WP_063628047.1

44. Inositol transport in via proton symport (INSTt2)
   H+ [extracellular space] + Myo-Inositol [extracellular space] <=> H+ [cytosol] + Myo-Inositol [cytosol]

45. Isethionate transport via ABC system (ISTNTabc)
   ATP [cytosol] + H2O [cytosol] + Isethionate [extracellular space] => ADP [cytosol] + H+ [cytosol] + Phosphate [cytosol] + Isethionate [cytosol]
   Genes: WP_034261091.1 and WP_034273908.1 and WP_084316136.1

46. Potassium ABC transporter (Kabc), EC 3.6.3.12
   ATP [cytosol] + H2O [cytosol] + Potassium [extracellular space] => ADP [cytosol] + H+ [cytosol] + Potassium [cytosol] + Phosphate [cytosol]
   Genes: WP_051450850.1 and WP_051450851.1 and WP_063628003.1

47. Lactose transport via ABC system (import) (LCTSabc)
   ATP [cytosol] + H2O [cytosol] + Lactose [extracellular space] => ADP [cytosol] + H+ [cytosol] + Lactose [cytosol] + Phosphate [cytosol]
   Genes: WP_051450944.1 and WP_084316315.1 and WP_084316316.1

48. L-leucine transport in via sodium symport (LEUt4rpp)
   L-Leucine [periplasm] + Sodium [periplasm] <=> L-Leucine [cytosol] + Sodium [cytosol]

49. L LACt3 (L_LACt3)
   L-Lactate [cytosol] + H+ [extracellular space] => H+ [cytosol] + L-Lactate [extracellular space]
   Genes: WP_084316523.1

50. Laminoribiose transport via ABC-transporter (LMN2abc)
   ATP [cytosol] + H2O [cytosol] + Laminaribiose [extracellular space] => ADP [cytosol] + H+ [cytosol] + Phosphate [cytosol] + Laminaribiose [cytosol]

51. L lysine transport out via proton antiport reversible (LYSt3r)
   L-Lysine [cytosol] + H+ [extracellular space] => H+ [cytosol] + L-Lysine [extracellular space]
   Genes: WP_034269900.1

52. Maltose transport via ABC system (MALTabc), EC 3.6.3.19
   ATP [cytosol] + H2O [cytosol] + Maltose [extracellular space] => ADP [cytosol] + H+ [cytosol] + Maltose [cytosol] + Phosphate [cytosol]
   Genes: (WP_034261620.1 and WP_034264816.1 and WP_034264819.1) or (WP_034262963.1 and WP_051451856.1 and WP_084316749.1)

53. MALTHPabc
   ATP [cytosol] + H2O [cytosol] + Maltoheptaose [extracellular space] => ADP [cytosol] + H+ [cytosol] + Maltoheptaose [cytosol] + Phosphate [cytosol]
   Genes: WP_034262963.1 and WP_051451856.1 and WP_084316749.1

54. Magnesium transport in/out via permease (no H+) (MGt5)
   Magnesium [extracellular space] => Magnesium [cytosol]
   Genes: WP_034271662.1 or WP_084316122.1

55. Manganese transport in via proton symport (MNt2)
   H+ [extracellular space] + Mn2+ [extracellular space] => H+ [cytosol] + Mn2+ [cytosol]
   Genes: WP_034270107.1

56. Methanesulfonate transport via ABC system (MSO3abc)
   ATP [cytosol] + H2O [cytosol] + Methanesulfonate [extracellular space] => ADP [cytosol] + H+ [cytosol] + Methanesulfonate [cytosol] + Phosphate [cytosol]
   Genes: WP_034261091.1 and WP_034273908.1 and WP_084316136.1

57. Nickel transport via ABC system (NIabc), EC 3.6.3.24
   ATP [cytosol] + H2O [cytosol] + Nickel [extracellular space] => ADP [cytosol] + H+ [cytosol] + Nickel [cytosol] + Phosphate [cytosol]
   Genes: WP_084316103.1

58. O-antigen unit (O5) translocase (OAO5t3pp)
   H+ [periplasm] + Undecaprenyl diphosphate galactose-rhamnose-mannose-abequose-acetyl [cytosol] => H+ [cytosol] + Undecaprenyl diphosphate galactose-rhamnose-mannose-abequose-acetyl [periplasm]

59. O-antigen unit (O5) translocase (OAO5t3ex)
   Undecaprenyl diphosphate galactose-rhamnose-mannose-abequose-acetyl [periplasm] => Undecaprenyl diphosphate galactose-rhamnose-mannose-abequose-acetyl [extracellular space]

60. Pdima translocase (PDIMAT)
   Phthiocerol dimycocerosate A (Mtb) [cytosol] => Phthiocerol dimycocerosate A (Mtb) [extracellular space]

61. Phosphate transport via ABC system (PIabc), EC 3.6.3.27
   ATP [cytosol] + H2O [cytosol] + Phosphate [extracellular space] => ADP [cytosol] + H+ [cytosol] + 2 Phosphate [cytosol]
   Genes: WP_034267205.1 or WP_034269996.1

62. L-proline transport via ABC system (PROabc)
   ATP [cytosol] + H2O [cytosol] + L-Proline [extracellular space] => ADP [cytosol] + H+ [cytosol] + Phosphate [cytosol] + L-Proline [cytosol]
   Genes: WP_034263557.1 and WP_034263558.1 and WP_034263559.1 and WP_051450820.1

63. Putrescine transport via ABC system (PTRCabc), EC 3.6.3.31
   ATP [cytosol] + H2O [cytosol] + Putrescine [extracellular space] => ADP [cytosol] + H+ [cytosol] + Phosphate [cytosol] + Putrescine [cytosol]
   Genes: WP_034264029.1 and WP_034264033.1 and WP_034276051.1 and WP_051451178.1

64. Agmatine/putrescine antiporter (periplasm) (AGMPTRCtpp)
   Putrescine [cytosol] + Agmatine [periplasm] <=> Agmatine [cytosol] + Putrescine [periplasm]

65. Raffinose transport in via proton symport (RAFFINt2)
   H+ [extracellular space] + Raffinose [extracellular space] => H+ [cytosol] + Raffinose [cytosol]

66. D-ribose transport via ABC system (RIBabc), EC 3.6.3.17
   ATP [cytosol] + H2O [cytosol] + D-Ribose [extracellular space] => ADP [cytosol] + H+ [cytosol] + Phosphate [cytosol] + D-Ribose [cytosol]
   Genes: WP_034262963.1 and WP_051451856.1 and WP_084316749.1

67. Spermidine transport via ABC system (SPMDabc), EC 3.6.3.31
   ATP [cytosol] + H2O [cytosol] + Spermidine [extracellular space] => ADP [cytosol] + H+ [cytosol] + Phosphate [cytosol] + Spermidine [cytosol]
   Genes: WP_034264029.1 and WP_034264033.1 and WP_034276051.1 and WP_051451178.1

68. Sulfur diffusion (St)
   Sulfur [extracellular space] <=> Sulfur [cytosol]
   Genes: none (spontaneous)

69. Sulfoacetate transport via ABC system (SULAabc)
   ATP [cytosol] + H2O [cytosol] + Sulfoacetate [extracellular space] => ADP [cytosol] + H+ [cytosol] + Phosphate [cytosol] + Sulfoacetate [cytosol]
   Genes: WP_034261091.1 and WP_034273908.1 and WP_084316136.1

70. Taurine transport via ABC system (TAURabc), EC 3.6.3.36
   ATP [cytosol] + H2O [cytosol] + Taurine [extracellular space] => ADP [cytosol] + H+ [cytosol] + Phosphate [cytosol] + Taurine [cytosol]
   Genes: (WP_034261091.1 and WP_034273908.1 and WP_084316136.1) or (WP_034262887.1 and WP_034273908.1 and WP_084316111.1)

71. L threonine reversible transport via proton symport (THRt2r)
   H+ [extracellular space] + L-Threonine [extracellular space] <=> H+ [cytosol] + L-Threonine [cytosol]
   Genes: WP_051451624.1

72. Trehalose  transport via ABC system (TREabc)
   ATP [cytosol] + H2O [cytosol] + Trehalose [extracellular space] => ADP [cytosol] + H+ [cytosol] + Phosphate [cytosol] + Trehalose [cytosol]
   Genes: WP_034262963.1 and WP_051451856.1 and WP_084316749.1

73. Uracil transport in via proton symport (URAt2)
   H+ [extracellular space] + Uracil [extracellular space] => H+ [cytosol] + Uracil [cytosol]
   Genes: WP_034263997.1

74. Urate permease (URATEt_1)
   H+ [extracellular space] + Urate [extracellular space] <=> H+ [cytosol] + Urate [cytosol]

75. Xylotriose ABC transport (XYL3abc)
   ATP [cytosol] + H2O [cytosol] + Xylotriose [extracellular space] => ADP [cytosol] + H+ [cytosol] + Phosphate [cytosol] + Xylotriose [cytosol]

76. D-xylose transport via ABC system (XYLabc)
   ATP [cytosol] + H2O [cytosol] + D-Xylose [extracellular space] => ADP [cytosol] + H+ [cytosol] + Phosphate [cytosol] + D-Xylose [cytosol]
   Genes: (WP_034262963.1 and WP_051451856.1 and WP_084316749.1) or (WP_034268509.1 and WP_034272180.1 and WP_034272182.1) or (WP_034268509.1 and WP_034275825.1 and WP_063628039.1)

77. Oligo-xylan ABC transport (XYLANabc)
   ATP [cytosol] + H2O [cytosol] + Xylan (4 backbone units, 1 glcur side chain) [extracellular space] => ADP [cytosol] + H+ [cytosol] + Phosphate [cytosol] + Xylan (4 backbone units, 1 glcur side chain) [cytosol]

78. Xylobiose ABC transport (XYLBabc)
   ATP [cytosol] + H2O [cytosol] + Xylobiose [extracellular space] => ADP [cytosol] + H+ [cytosol] + Phosphate [cytosol] + Xylobiose [cytosol]

79. D-xylose transport in via proton symport (XYLt2)
   H+ [extracellular space] + D-Xylose [extracellular space] => H+ [cytosol] + D-Xylose [cytosol]
   Genes: WP_034271389.1

80. Citrate transport in via Zn complex (CITt15)
   Citrate [extracellular space] + H+ [extracellular space] + Zinc [extracellular space] => Citrate [cytosol] + H+ [cytosol] + Zinc [cytosol]

81. Zinc transport out via antiport (ZN2t4)
   Zinc [cytosol] + H+ [extracellular space] + Potassium [extracellular space] => H+ [cytosol] + Potassium [cytosol] + Zinc [extracellular space]
   Genes: WP_034272660.1

82. Copper transport via ABC system (Cuabc), EC 3.6.3.4
   ATP [cytosol] + H2O [cytosol] + Cu2+ [extracellular space] => ADP [cytosol] + Cu2+ [cytosol] + H+ [cytosol] + Phosphate [cytosol]
   Genes: WP_084317170.1

83. Copper export via ATPase (Cut1), EC 3.6.3.4
   ATP [cytosol] + Cu2+ [cytosol] + H2O [cytosol] => ADP [cytosol] + H+ [cytosol] + Phosphate [cytosol] + Cu2+ [extracellular space]
   Genes: WP_034267694.1 or WP_051451474.1 or WP_084317170.1